Flavin Biosynthesis (SMP0472937, PW493856)

Organism: Bacteroides massiliensis
Category: Metabolite Pathway / Metabolic
Propagated by homology from SMP0001985

Compounds and other labels in the diagram:
1-Deoxy-L-glycero-tetrulose 4-phosphate; 2,5-Diamino-6-(5'-phosphoribosylamino)-4-pyrimidineone; 2,5-Diamino-6-hydroxy-4-(5-phosphoribosylamino)pyrimidine; 3,4-Dihydroxy-2-butanone-4-P; 5-Amino-6-(5'-phosphoribitylamino)uracil; 5-Amino-6-(5'-phosphoribosylamino)uracil; 5-Amino-6-ribitylamino uracil; 6,7-Dimethyl-8-(1-D-ribityl)lumazine; Adenosine diphosphate; Adenosine triphosphate; Ammonium; D-Ribulose 5-phosphate; FAD; Flavin Mononucleotide; Formic acid; Guanosine triphosphate; Hydrogen Ion; NADP; NADPH; Phosphate; Pyrophosphate; Riboflavin; Riboflavin reduced; Water

Summary:
The process of flavin biosynthesis starts with GTP being metabolized by interacting with 3 molecules of water through a GTP cyclohydrolase resulting in a release of formic acid, a pyrophosphate, two hydrog ions and 2,5-diamino-6-(5-phospho-D-ribosylamino)pyrimidin-4(3H)-one or 2,5-Diamino-6-hydroxy-4-(5-phosphoribosylamino)pyrimidine. Either of these compounds interacts with a water molecule and a hydrogen ion through a fused diaminohydroxyphosphoribosylaminopyrimidine deaminase / 5-amino-6-(5-phosphoribosylamino)uracil reductase resulting in an ammonium and 5-amino-6-(5-phospho-D-ribosylamino)uracil. This compound then interacts with a hydrogen ion through a NADPH dependent fused diaminohydroxyphosphoribosylaminopyrimidine deaminase / 5-amino-6-(5-phosphoribosylamino)uracil reductase resulting in the release of a NADP and a 5-amino-6-(5-phospho-D-ribitylamino)uracil. This compound then interacts with a water molecule through a 5-amino-6-(5-phospho-D-ribitylamino)uracil phosphatase resulting in a release of a phosphate, and a 5-amino-6-(D-ribitylamino)uracil. D-ribulose 5-phosphate interacts with a3,4-dihydroxy-2-butanone 4-phosphate synthase resulting in the release of formic acid, a hydrogen ion and 1-deoxy-L-glycero-tetrulose 4-phosphate. A 5-amino-6-(D-ribitylamino)uracil and 1-deoxy-L-glycero-tetrulose 4-phosphate interact through a 6,7-dimethyl-8-ribityllumazine synthase resulting in the release of 2 water molecules, a phosphate, a hydrogen ion and a 6,7-dimethyl-8-(1-D-ribityl)lumazine. The latter compound then interacts with a hydrogen ion through a riboflavin synthase resulting in the release of a riboflavin and a 5-amino-6-(d-ribitylamino)uracil. The riboflavin is then phosphorylated through an ATP dependent riboflavin kinase resulting in the release of a ADP, a hydrogen ion and a FLAVIN MONONUCLEOTIDE. The flavin mononucleotide interad with a hydrogen ion and an ATP through the riboflavin kinase resulting in the release of a pyrophosphate and Flavin Adenine dinucleotide. This compound is then exported into the periplasm through a FMN/FAD exporter.